Acetyl-CoA biosynthesis in Kingella negevensis

Class: Metabolic intermediate biosynthesis. Proteins placed by automatic annotation (unreviewed entries).

Sub-pathway: acetyl-CoA from acetate
Step 1 of 2: acetate kinase (EC 2.7.2.1). Genes: ackA (KEBURONENSIS_01521, A0A238HGK5)
  acetate + ATP = acetyl phosphate + ADP [RHEA:11352]
